Transport, Inner Membrane in Dechloromonas denitrificans ATCC BAA 841
Subsystem of EMBL GEMs Dechloromonas denitrificans ATCC BAA 841, a genome-scale metabolic model of Dechloromonas denitrificans ATCC BAA 841. It holds 153 reactions and 69 genes.
The model file names no subsystems; reactions are grouped by the subsystem or pathway that their identifiers have in BiGG, VMH, KEGG or MetaCyc, so a group may be only a fragment of its pathway.

- 1,2-Diacyl-sn-glycerol (dioctadec-11-enoyl, n-C18:1) [periplasm] -> 1,2-Diacyl-sn-glycerol (dioctadec-11-enoyl, n-C18:1) [cytosol]. 1,2 diacylglycerol transport via flipping (periplasm to cytoplasm, n-C18:1), no gene assigned.
- 2-octadec-11-enoyl-sn-glycerol 3-phosphate [periplasm] -> 2-octadec-11-enoyl-sn-glycerol 3-phosphate [cytosol]. 2-Acyl-sn-glycero-3-phosphatidate (n-C18:1) transporter via facilitated diffusion (periplasm), encoded by WP_066887015.1.
- 2-Acyl-sn-glycero-3-phosphoethanolamine (n-C12:0) [periplasm] -> 2-Acyl-sn-glycero-3-phosphoethanolamine (n-C12:0) [cytosol]. 2-Acyl-sn-glycero-3-phosphoethanolamine (n-C12:0) transporter via facilitated diffusion (periplasm), encoded by WP_066887015.1.
- 2-Acyl-sn-glycero-3-phosphoethanolamine (n-C14:0) [periplasm] -> 2-Acyl-sn-glycero-3-phosphoethanolamine (n-C14:0) [cytosol]. 2-Acyl-sn-glycero-3-phosphoethanolamine (n-C14:0) transporter via facilitated diffusion (periplasm), encoded by WP_066887015.1.
- 2-Acyl-sn-glycero-3-phosphoethanolamine (n-C14:1) [periplasm] -> 2-Acyl-sn-glycero-3-phosphoethanolamine (n-C14:1) [cytosol]. 2-Acyl-sn-glycero-3-phosphoethanolamine (n-C14:1) transporter via facilitated diffusion (periplasm), encoded by WP_066887015.1.
- 2-Acyl-sn-glycero-3-phosphoethanolamine (n-C16:0) [periplasm] -> 2-Acyl-sn-glycero-3-phosphoethanolamine (n-C16:0) [cytosol]. 2-Acyl-sn-glycero-3-phosphoethanolamine (n-C16:0) transporter via facilitated diffusion (periplasm), encoded by WP_066887015.1.
- 2-Acyl-sn-glycero-3-phosphoethanolamine (n-C16:1) [periplasm] -> 2-Acyl-sn-glycero-3-phosphoethanolamine (n-C16:1) [cytosol]. 2-Acyl-sn-glycero-3-phosphoethanolamine (n-C16:1) transporter via facilitated diffusion (periplasm), encoded by WP_066887015.1.
- 2-Acyl-sn-glycero-3-phosphoethanolamine (n-C18:0) [periplasm] -> 2-Acyl-sn-glycero-3-phosphoethanolamine (n-C18:0) [cytosol]. 2-Acyl-sn-glycero-3-phosphoethanolamine (n-C18:0) transporter via facilitated diffusion (periplasm), encoded by WP_066887015.1.
- 2-Acyl-sn-glycero-3-phosphoethanolamine (n-C18:1) [periplasm] -> 2-Acyl-sn-glycero-3-phosphoethanolamine (n-C18:1) [cytosol]. 2-Acyl-sn-glycero-3-phosphoethanolamine (n-C18:1) transporter via facilitated diffusion (periplasm), encoded by WP_066887015.1.
- 2-Acyl-sn-glycero-3-phosphoglycerol (n-C12:0) [periplasm] -> 2-Acyl-sn-glycero-3-phosphoglycerol (n-C12:0) [cytosol]. 2-Acyl-sn-glycero-3-phosphoglycerol (n-C12:0) transporter via facilitated diffusion (periplasm), encoded by WP_066887015.1.
- 2-Acyl-sn-glycero-3-phosphoglycerol (n-C14:0) [periplasm] -> 2-Acyl-sn-glycero-3-phosphoglycerol (n-C14:0) [cytosol]. 2-Acyl-sn-glycero-3-phosphoglycerol (n-C14:0) transporter via facilitated diffusion (periplasm), encoded by WP_066887015.1.
- 2-Acyl-sn-glycero-3-phosphoglycerol (n-C14:1) [periplasm] -> 2-Acyl-sn-glycero-3-phosphoglycerol (n-C14:1) [cytosol]. 2-Acyl-sn-glycero-3-phosphoglycerol (n-C14:1) transporter via facilitated diffusion (periplasm), encoded by WP_066887015.1.
- 2-Acyl-sn-glycero-3-phosphoglycerol (n-C16:0) [periplasm] -> 2-Acyl-sn-glycero-3-phosphoglycerol (n-C16:0) [cytosol]. 2-Acyl-sn-glycero-3-phosphoglycerol (n-C16:0) transporter via facilitated diffusion (periplasm), encoded by WP_066887015.1.
- 2-Acyl-sn-glycero-3-phosphoglycerol (n-C16:1) [periplasm] -> 2-Acyl-sn-glycero-3-phosphoglycerol (n-C16:1) [cytosol]. 2-Acyl-sn-glycero-3-phosphoglycerol (n-C16:1) transporter via facilitated diffusion (periplasm), encoded by WP_066887015.1.
- 2-Acyl-sn-glycero-3-phosphoglycerol (n-C18:0) [periplasm] -> 2-Acyl-sn-glycero-3-phosphoglycerol (n-C18:0) [cytosol]. 2-Acyl-sn-glycero-3-phosphoglycerol (n-C18:0) transporter via facilitated diffusion (periplasm), encoded by WP_066887015.1.
- 2-Acyl-sn-glycero-3-phosphoglycerol (n-C18:1) [periplasm] -> 2-Acyl-sn-glycero-3-phosphoglycerol (n-C18:1) [cytosol]. 2-Acyl-sn-glycero-3-phosphoglycerol (n-C18:1) transporter via facilitated diffusion (periplasm), encoded by WP_066887015.1.
- Phosphate [cytosol] + D-Glycerate 2-phosphate [periplasm] -> D-Glycerate 2-phosphate [cytosol] + Phosphate [periplasm]. D Glycerate 2 phosphate phosphate antiporter periplasm, no gene assigned.
- H+ [periplasm] + 3-Methylbutanoic acid [periplasm] -> H+ [cytosol] + 3-Methylbutanoic acid [cytosol]. H+/Isovalerate symport (periplasm), encoded by WP_066879329.1.
- Sodium [periplasm] + 3-Methylbutanoic acid [periplasm] -> Sodium [cytosol] + 3-Methylbutanoic acid [cytosol]. Na+/Isovalerate symport (periplasm), encoded by WP_066879329.1.
- H+ [periplasm] + 3-Oxoadipate [periplasm] <-> H+ [cytosol] + 3-Oxoadipate [cytosol]. 3OXOADPt LPAREN pp RPAREN, encoded by WP_066880864.1.
- Phosphate [cytosol] + 3-Phospho-D-glycerate [periplasm] -> 3-Phospho-D-glycerate [cytosol] + Phosphate [periplasm]. 3 Phospho D glycerate phosphate antiporter periplasm, no gene assigned.
- H+ [periplasm] + 4-Hydroxyphenylacetate [periplasm] -> H+ [cytosol] + 4-Hydroxyphenylacetate [cytosol]. 4 hydroxyphenylacetate transport in via proton symport periplasm, encoded by WP_066882547.1 or WP_066886366.1.
- H+ [periplasm] + 4-Hydroxy-L-threonine [periplasm] <-> 4-Hydroxy-L-threonine [cytosol] + H+ [cytosol]. 4-hydroxy-L-threonine transport, no gene assigned.
- Cis-Aconitate [periplasm] -> Cis-Aconitate [cytosol]. Cisaconitate transport periplasm, no gene assigned.
- Acetate [periplasm] + H+ [periplasm] <-> Acetate [cytosol] + H+ [cytosol]. Acetate reversible transport via proton symport (periplasm), encoded by WP_066879329.1 or WP_066880611.1.
- Acetate [periplasm] + Sodium [periplasm] <-> Acetate [cytosol] + Sodium [cytosol]. Na+/Acetate symport (periplasm), encoded by WP_066879329.1 or WP_066885105.1.
- Adenine [periplasm] + H+ [periplasm] <-> Adenine [cytosol] + H+ [cytosol]. Adenine transport via proton symport (reversible) (periplasm), encoded by WP_066881756.1.
- ATP [cytosol] + H2O [cytosol] + L-Arginine [periplasm] -> ADP [cytosol] + L-Arginine [cytosol] + H+ [cytosol] + Phosphate [cytosol]. L-arginine transport via ABC system (periplasm) (EC 3.6.3.21), encoded by WP_066882939.1 and WP_066883066.1.
- Arsenite [cytosol] + Sodium [periplasm] -> Sodium [cytosol] + Arsenite [periplasm]. Arsenite transporter via sodium antiport (periplasm), encoded by WP_066884479.1.
- ATP [cytosol] + H2O [cytosol] + L-Aspartate [periplasm] -> ADP [cytosol] + L-Aspartate [cytosol] + H+ [cytosol] + Phosphate [cytosol]. L-aspartate transport via ABC system (periplasm) (EC 3.6.3.21), encoded by (WP_066880009.1 and WP_066882875.1 and WP_066882876.1 and WP_066882877.1) or (WP_066882875.1 and WP_066882876.1 and WP_066882877.1 and WP_083518328.1).
- L-Aspartate [periplasm] + 2 H+ [periplasm] -> L-Aspartate [cytosol] + 2 H+ [cytosol]. Aspartate transport via proton symport (2 H) (periplasm), encoded by WP_066880611.1.
- L-Aspartate [periplasm] + 3 H+ [periplasm] -> L-Aspartate [cytosol] + 3 H+ [cytosol]. L-asparate transport via proton symport (3 H) (periplasm), encoded by WP_066882467.1.
- L-Aspartate [periplasm] + H+ [periplasm] -> L-Aspartate [cytosol] + H+ [cytosol]. L-aspartate transport in via proton symport (periplasm), encoded by WP_066882866.1.
- ATP [cytosol] + H2O [cytosol] + Butanesulfonate [periplasm] -> ADP [cytosol] + Butanesulfonate [cytosol] + H+ [cytosol] + Phosphate [cytosol]. Butanesulfonate transport via ABC system (periplasm), encoded by WP_066882478.1 and WP_066882481.1 and WP_066882484.1.
- Butyrate (n-C4:0) [periplasm] + H+ [periplasm] <-> Butyrate (n-C4:0) [cytosol] + H+ [cytosol]. Butyrate transport via proton symport, reversible (periplasm), encoded by WP_066879329.1.
- Butyrate (n-C4:0) [periplasm] + Sodium [periplasm] -> Butyrate (n-C4:0) [cytosol] + Sodium [cytosol]. Butyrate transport via sodium symport (periplasm), encoded by WP_066879329.1.
- H+ [periplasm] + Benzoate [periplasm] -> H+ [cytosol] + Benzoate [cytosol]. Benzoate transport in via proton symport (periplasm), encoded by WP_066880611.1.
- ATP [cytosol] + H2O [cytosol] + Calcium [periplasm] -> ADP [cytosol] + Calcium [cytosol] + H+ [cytosol] + Phosphate [cytosol]. Calcium transport via ABC system (periplasm) (EC 3.6.3.8), encoded by WP_066885684.1.
- ATP [cytosol] + H2O [cytosol] + Cys-Gly [periplasm] -> ADP [cytosol] + Cys-Gly [cytosol] + H+ [cytosol] + Phosphate [cytosol]. L-Cysteinylglycine (Cys-Gly) transport via ABC system (periplasm), no gene assigned.
- CO2 [periplasm] <-> CO2 [cytosol]. CO2 transporter via diffusion (periplasm), spontaneous (no gene).
- ATP [cytosol] + H2O [cytosol] + L-Carnitine [periplasm] -> ADP [cytosol] + L-Carnitine [cytosol] + H+ [cytosol] + Phosphate [cytosol]. L-carnitine transport via ABC system (periplasm), no gene assigned.
- L-Carnitine [periplasm] + H+ [periplasm] <-> L-Carnitine [cytosol] + H+ [cytosol]. L-carnitine outward transport (H+ antiport), encoded by WP_066880864.1.
- ATP [cytosol] + H2O [cytosol] + D-Carnitine [periplasm] -> ADP [cytosol] + D-Carnitine [cytosol] + H+ [cytosol] + Phosphate [cytosol]. D-carnitine transport via ABC system (periplasm), no gene assigned.
- D-Carnitine [periplasm] + H+ [periplasm] <-> D-Carnitine [cytosol] + H+ [cytosol]. D-carnitine outward transport (H+ antiport), encoded by WP_066880864.1.
- ATP [cytosol] + H2O [cytosol] + Chromate [periplasm] -> ADP [cytosol] + H+ [cytosol] + Phosphate [cytosol] + Chromate [cytosol]. Chromate transport via ABC system (periplasm), encoded by WP_066881295.1 and WP_066881299.1 and WP_066881575.1 and WP_083518220.1.
- D-Alanine [periplasm] + H+ [periplasm] -> D-Alanine [cytosol] + H+ [cytosol]. D-alanine transport in via proton symport (periplasm), no gene assigned.
- H+ [periplasm] + D Arabinose [periplasm] -> H+ [cytosol] + D Arabinose [cytosol]. D-arabinose transport via proton symport (periplasm), encoded by WP_066880781.1.
- H+ [periplasm] + Deoxyribose [periplasm] <-> H+ [cytosol] + Deoxyribose [cytosol]. Deoxy D ribose transport via proton symport periplasm, no gene assigned.
- Ethanol [periplasm] <-> Ethanol [cytosol]. Ethanol reversible transport via diffusion (periplasm), spontaneous (no gene).
- ATP [cytosol] + Coenzyme A [cytosol] + H+ [periplasm] + Isobutyrate [periplasm] -> AMP [cytosol] + H+ [cytosol] + Diphosphate [cytosol] + Isobutyryl-CoA [cytosol]. Fatty-acid--CoA ligase (isobutanoate transport via vectoral Co-A coupling), encoded by WP_066882331.1.
- ATP [cytosol] + Coenzyme A [cytosol] + Butyrate (n-C4:0) [periplasm] + H+ [periplasm] -> AMP [cytosol] + Butanoyl-CoA [cytosol] + H+ [cytosol] + Diphosphate [cytosol]. Fatty-acid--CoA ligase (butanoate transport via vectoral Co-A coupling), encoded by WP_066882331.1.
- ATP [cytosol] + Coenzyme A [cytosol] + H+ [periplasm] + 3-Methylbutanoic acid [periplasm] -> AMP [cytosol] + H+ [cytosol] + Diphosphate [cytosol] + Isovaleryl-CoA [cytosol]. Fatty-acid--CoA ligase (isovalerate transport via vectoral Co-A coupling), encoded by WP_066882331.1.
- GTP [cytosol] + H2O [cytosol] + Fe3+ [periplasm] -> Fe3+ [cytosol] + GDP [cytosol] + H+ [cytosol] + Phosphate [cytosol]. Iron (III) transport via ABC system (GTP) (periplasm), encoded by WP_066882986.1.
- Enterochelin [cytosol] + H+ [periplasm] -> H+ [cytosol] + Enterochelin [periplasm]. Enterochelin transport (secretion), encoded by WP_066880541.1.
- Formamide [cytosol] <-> Formamide [periplasm]. Formamide transport, no gene assigned.
- Fumarate [periplasm] + 2 H+ [periplasm] -> Fumarate [cytosol] + 2 H+ [cytosol]. Fumarate transport via proton symport (2 H) (periplasm), encoded by WP_066880611.1.
- Succinate [cytosol] + Fumarate [periplasm] <-> Fumarate [cytosol] + Succinate [periplasm]. Succinate:fumarate antiporter (periplasm), encoded by WP_066882467.1.
- 2 H+ [periplasm] + Succinate [periplasm] -> 2 H+ [cytosol] + Succinate [cytosol]. Succinate transport via proton symport (2 H) (periplasm), encoded by WP_066880611.1.
- 3 H+ [periplasm] + Succinate [periplasm] -> 3 H+ [cytosol] + Succinate [cytosol]. Succintate transport via proton symport (3 H) (periplasm), encoded by WP_066882467.1.
- Fumarate [periplasm] + 3 H+ [periplasm] -> Fumarate [cytosol] + 3 H+ [cytosol]. Fumarate transport via proton symport (3 H) (periplasm), encoded by WP_066882467.1.
- D-Galacturonate [periplasm] + H+ [periplasm] <-> D-Galacturonate [cytosol] + H+ [cytosol]. D-galacturonate transport via proton symport, reversible (periplasm), encoded by WP_066879772.1.
- D-Glucose [periplasm] + H+ [periplasm] -> D-Glucose [cytosol] + H+ [cytosol]. D-glucose transport in via proton symport (periplasm), encoded by WP_066879766.1.
- D-Glucuronate [periplasm] + H+ [periplasm] <-> D-Glucuronate [cytosol] + H+ [cytosol]. D-glucuronate transport via proton symport, reversible (periplasm), encoded by WP_066879772.1.
- ATP [cytosol] + H2O [cytosol] + L-Glutamate [periplasm] -> ADP [cytosol] + L-Glutamate [cytosol] + H+ [cytosol] + Phosphate [cytosol]. L-glutamate transport via ABC system (periplasm) (EC 3.6.3.21), encoded by (WP_066880009.1 and WP_066882875.1 and WP_066882876.1 and WP_066882877.1) or (WP_066882875.1 and WP_066882876.1 and WP_066882877.1 and WP_083518328.1).
- L-Glutamate [periplasm] + H+ [periplasm] <-> L-Glutamate [cytosol] + H+ [cytosol]. L-glutamate transport via proton symport, reversible (periplasm), encoded by WP_066882866.1.
- Phosphate [cytosol] + Glycerol 3-phosphate [periplasm] -> Glycerol 3-phosphate [cytosol] + Phosphate [periplasm]. Glycerol-3-phosphate : phosphate antiporter (periplasm), no gene assigned.
- Glycolate [periplasm] + H+ [periplasm] <-> Glycolate [cytosol] + H+ [cytosol]. Glycolate transport via proton symport, reversible (periplasm), no gene assigned.
- Glycolate [periplasm] + Sodium [periplasm] -> Glycolate [cytosol] + Sodium [cytosol]. Glycolate transport via sodium symport (periplasm), encoded by WP_066885105.1.
- Glycerol [cytosol] <-> Glycerol [periplasm]. Glycerol transport via channel (periplasm), spontaneous (no gene).
- ATP [cytosol] + Reduced glutathione [cytosol] + H2O [cytosol] -> ADP [cytosol] + H+ [cytosol] + Phosphate [cytosol] + Reduced glutathione [periplasm]. Glutathione export via ABC system (cytoplasm to periplasm), encoded by WP_066880214.1.
- Guanine [periplasm] <-> Guanine [cytosol]. Guanine transport via diffusion (periplasm), no gene assigned.
- H2O [periplasm] <-> H2O [cytosol]. H2O transport via diffusion (periplasm), spontaneous (no gene).
- H2 [periplasm] <-> H2 [cytosol]. Hydrogen transport diffusion (periplasm), spontaneous (no gene).
- ATP [cytosol] + H2O [cytosol] + L-Histidine [periplasm] -> ADP [cytosol] + H+ [cytosol] + L-Histidine [cytosol] + Phosphate [cytosol]. L-histidine transport via ABC system (periplasm) (EC 3.6.3.21), encoded by WP_066882939.1 and WP_066883066.1.
- Hypoxanthine [periplasm] <-> Hypoxanthine [cytosol]. Hypoxanthine transport (periplasm), no gene assigned.
- H+ [periplasm] + Isocitrate [periplasm] <-> H+ [cytosol] + Isocitrate [cytosol]. ICITt kt, no gene assigned.
- ATP [cytosol] + H2O [cytosol] + L-Isoleucine [periplasm] -> ADP [cytosol] + H+ [cytosol] + L-Isoleucine [cytosol] + Phosphate [cytosol]. L-isoleucine transport via ABC system (periplasm), encoded by (WP_066882914.1 and WP_066882916.1 and WP_066882917.1 and WP_066882918.1 and WP_066886186.1) or (WP_066886155.1 and WP_066886183.1 and WP_066886186.1 and WP_083518473.1 and WP_088179007.1).
- ATP [cytosol] + H2O [cytosol] + KDO(2)-lipid IV(A) [cytosol] -> ADP [cytosol] + H+ [cytosol] + Phosphate [cytosol] + KDO(2)-lipid IV(A) [periplasm]. KDO(2)-lipid IV A transport via ABC system (periplasm), encoded by WP_066882262.1 or WP_066884027.1.
- ATP [cytosol] + H2O [cytosol] + L-Leucine [periplasm] -> ADP [cytosol] + H+ [cytosol] + L-Leucine [cytosol] + Phosphate [cytosol]. L-leucine transport via ABC system (periplasm), encoded by (WP_066882916.1 and WP_066882917.1 and WP_066885834.1 and WP_066886186.1) or (WP_066882914.1 and WP_066882916.1 and WP_066882917.1 and WP_066882918.1 and WP_066886186.1) or (WP_066882916.1 and WP_066882917.1 and WP_066882918.1 and WP_066886186.1 and WP_083518473.1) or (WP_066886155.1 and WP_066886183.1 and WP_066886186.1 and WP_083518473.1 and WP_088179007.1).
- 2 H+ [periplasm] + D-Malate [periplasm] -> 2 H+ [cytosol] + D-Malate [cytosol]. D-Malate transport via proton symport (2 H) (periplasm), encoded by WP_066880611.1.
- 2 H+ [periplasm] + L-Malate [periplasm] -> 2 H+ [cytosol] + L-Malate [cytosol]. Malate transport via proton symport (2 H) (periplasm), encoded by WP_066880611.1.
- 3 H+ [periplasm] + L-Malate [periplasm] -> 3 H+ [cytosol] + L-Malate [cytosol]. Malate transport via proton symport (3 H) (periplasm), encoded by WP_066882467.1.
- Methanol [periplasm] <-> Methanol [cytosol]. Methanol reversible transport via diffusion (periplasm), spontaneous (no gene).
- ATP [cytosol] + H2O [cytosol] + Methanesulfonate [periplasm] -> ADP [cytosol] + H+ [cytosol] + Methanesulfonate [cytosol] + Phosphate [cytosol]. Methanesulfonate transport via ABC system (periplasm), encoded by (WP_066882478.1 and WP_066882481.1 and WP_066882484.1) or (WP_066882481.1 and WP_066882484.1 and WP_066885312.1).
- Nitrogen [periplasm] <-> Nitrogen [cytosol]. Nitrogen exchange, diffusion (periplasm), no gene assigned.
- ATP [cytosol] + H2O [cytosol] + Nitrate [periplasm] -> ADP [cytosol] + H+ [cytosol] + Nitrate [cytosol] + Phosphate [cytosol]. Nitrate transport via ABC system (periplasm) (EC 3.6.3.26), encoded by WP_066882598.1 and WP_066883031.1.
- 2 H+ [periplasm] + Oxaloacetate [periplasm] -> 2 H+ [cytosol] + Oxaloacetate [cytosol]. Oxaloacetate transport via proton symport 2 H  periplasm, encoded by WP_066880611.1.
- 2 H+ [periplasm] + Orotate [periplasm] -> 2 H+ [cytosol] + Orotate [cytosol]. Orotate transport via proton symport (2 H) (periplasm), encoded by WP_066880611.1.
- Formate [cytosol] + Oxalate [periplasm] <-> Oxalate [cytosol] + Formate [periplasm]. Oxalate:Formate antiporter (periplasm), no gene assigned.
- ATP [cytosol] + H2O [cytosol] + 1,2-didodecanoyl-sn-glycerol 3-phosphate [cytosol] -> ADP [cytosol] + H+ [cytosol] + Phosphate [cytosol] + 1,2-didodecanoyl-sn-glycerol 3-phosphate [periplasm]. Phosphatidate transport via ABC system (n-C12:0, periplasm), encoded by WP_066882262.1 or WP_066884027.1.
- ATP [cytosol] + H2O [cytosol] + 1,2-ditetradecanoyl-sn-glycerol 3-phosphate [cytosol] -> ADP [cytosol] + H+ [cytosol] + Phosphate [cytosol] + 1,2-ditetradecanoyl-sn-glycerol 3-phosphate [periplasm]. Phosphatidate transport via ABC system (n-C14:0, periplasm), encoded by WP_066882262.1 or WP_066884027.1.
- ATP [cytosol] + H2O [cytosol] + 1,2-ditetradec-7-enoyl-sn-glycerol 3-phosphate [cytosol] -> ADP [cytosol] + H+ [cytosol] + Phosphate [cytosol] + 1,2-ditetradec-7-enoyl-sn-glycerol 3-phosphate [periplasm]. Phosphatidate transport via ABC system (n-C14:1, periplasm), encoded by WP_066882262.1 or WP_066884027.1.
- ATP [cytosol] + H2O [cytosol] + 1,2-dihexadecanoyl-sn-glycerol 3-phosphate [cytosol] -> ADP [cytosol] + H+ [cytosol] + Phosphate [cytosol] + 1,2-dihexadecanoyl-sn-glycerol 3-phosphate [periplasm]. Phosphatidate transport via ABC system (n-C16:0, periplasm), encoded by WP_066882262.1 or WP_066884027.1.
- ATP [cytosol] + H2O [cytosol] + 1,2-dihexadec-9-enoyl-sn-glycerol 3-phosphate [cytosol] -> ADP [cytosol] + H+ [cytosol] + Phosphate [cytosol] + 1,2-dihexadec-9-enoyl-sn-glycerol 3-phosphate [periplasm]. Phosphatidate transport via ABC system (n-C16:1, periplasm), encoded by WP_066882262.1 or WP_066884027.1.
- ATP [cytosol] + H2O [cytosol] + 1,2-dioctadecanoyl-sn-glycerol 3-phosphate [cytosol] -> ADP [cytosol] + H+ [cytosol] + Phosphate [cytosol] + 1,2-dioctadecanoyl-sn-glycerol 3-phosphate [periplasm]. Phosphatidate transport via ABC system (n-C18:0, periplasm), encoded by WP_066882262.1 or WP_066884027.1.
- ATP [cytosol] + H2O [cytosol] + 1,2-dioctadec-11-enoyl-sn-glycerol 3-phosphate [cytosol] -> ADP [cytosol] + H+ [cytosol] + Phosphate [cytosol] + 1,2-dioctadec-11-enoyl-sn-glycerol 3-phosphate [periplasm]. Phosphatidate transport via ABC system (n-C18:1, periplasm), encoded by WP_066882262.1 or WP_066884027.1.
- H+ [periplasm] + Phenylacetaldehyde [periplasm] <-> H+ [cytosol] + Phenylacetaldehyde [cytosol]. Phenylacetaldehyde reversible transport via proton symport (periplasm), no gene assigned.
- Sodium [periplasm] + Phenylacetic acid [periplasm] <-> Sodium [cytosol] + Phenylacetic acid [cytosol]. Phenylacetic acid transport via sodium symport MSF, encoded by WP_066885105.1.
- ATP [cytosol] + H2O [cytosol] + Phosphatidylethanolamine (didodecanoyl, n-C12:0) [cytosol] -> ADP [cytosol] + H+ [cytosol] + Phosphate [cytosol] + Phosphatidylethanolamine (didodecanoyl, n-C12:0) [periplasm]. Phosphatidylethanolamine transport via ABC system (n-C12:0, periplasm), encoded by WP_066882262.1 or WP_066884027.1.
- ATP [cytosol] + H2O [cytosol] + Phosphatidylethanolamine (ditetradecanoyl, n-C14:0) [cytosol] -> ADP [cytosol] + H+ [cytosol] + Phosphate [cytosol] + Phosphatidylethanolamine (ditetradecanoyl, n-C14:0) [periplasm]. Phosphatidylethanolamine transport via ABC system (n-C14:0, periplasm), encoded by WP_066882262.1 or WP_066884027.1.
- ATP [cytosol] + H2O [cytosol] + Phosphatidylethanolamine (ditetradec-7-enoyl, n-C14:1) [cytosol] -> ADP [cytosol] + H+ [cytosol] + Phosphate [cytosol] + Phosphatidylethanolamine (ditetradec-7-enoyl, n-C14:1) [periplasm]. Phosphatidylethanolamine transport via ABC system (n-C14:1, periplasm), encoded by WP_066882262.1 or WP_066884027.1.
- ATP [cytosol] + H2O [cytosol] + Phosphatidylethanolamine (dihexadecanoyl, n-C16:0) [cytosol] -> ADP [cytosol] + H+ [cytosol] + Phosphate [cytosol] + Phosphatidylethanolamine (dihexadecanoyl, n-C16:0) [periplasm]. Phosphatidylethanolamine transport via ABC system (n-C16:0, periplasm), encoded by WP_066882262.1 or WP_066884027.1.
- ATP [cytosol] + H2O [cytosol] + Phosphatidylethanolamine (dihexadec-9enoyl, n-C16:1) [cytosol] -> ADP [cytosol] + H+ [cytosol] + Phosphate [cytosol] + Phosphatidylethanolamine (dihexadec-9enoyl, n-C16:1) [periplasm]. Phosphatidylethanolamine transport via ABC system (n-C16:1, periplasm), encoded by WP_066882262.1 or WP_066884027.1.
- ATP [cytosol] + H2O [cytosol] + Phosphatidylethanolamine (dioctadecanoyl, n-C18:0) [cytosol] -> ADP [cytosol] + H+ [cytosol] + Phosphate [cytosol] + Phosphatidylethanolamine (dioctadecanoyl, n-C18:0) [periplasm]. Phosphatidylethanolamine transport via ABC system (n-C18:0, periplasm), encoded by WP_066882262.1 or WP_066884027.1.
- ATP [cytosol] + H2O [cytosol] + Phosphatidylethanolamine (dioctadec-11-enoyl, n-C18:1) [cytosol] -> ADP [cytosol] + H+ [cytosol] + Phosphate [cytosol] + Phosphatidylethanolamine (dioctadec-11-enoyl, n-C18:1) [periplasm]. Phosphatidylethanolamine transport via ABC system (n-C18:1, periplasm), encoded by WP_066882262.1 or WP_066884027.1.
- ATP [cytosol] + H2O [cytosol] + Phosphatidylglycerol (didodecanoyl, n-C12:0) [cytosol] -> ADP [cytosol] + H+ [cytosol] + Phosphate [cytosol] + Phosphatidylglycerol (didodecanoyl, n-C12:0) [periplasm]. Phosphatidylglycerol transport via ABC system (n-C12:0, periplasm), encoded by WP_066882262.1 or WP_066884027.1.
- ATP [cytosol] + H2O [cytosol] + Phosphatidylglycerol (ditetradecanoyl, n-C14:0) [cytosol] -> ADP [cytosol] + H+ [cytosol] + Phosphate [cytosol] + Phosphatidylglycerol (ditetradecanoyl, n-C14:0) [periplasm]. Phosphatidylglycerol transport via ABC system (n-C14:0, periplasm), encoded by WP_066882262.1 or WP_066884027.1.
- ATP [cytosol] + H2O [cytosol] + Phosphatidylglycerol (ditetradec-7-enoyl, n-C14:1) [cytosol] -> ADP [cytosol] + H+ [cytosol] + Phosphate [cytosol] + Phosphatidylglycerol (ditetradec-7-enoyl, n-C14:1) [periplasm]. Phosphatidylglycerol transport via ABC system (n-C14:1, periplasm), encoded by WP_066882262.1 or WP_066884027.1.
- ATP [cytosol] + H2O [cytosol] + Phosphatidylglycerol (dihexadecanoyl, n-C16:0) [cytosol] -> ADP [cytosol] + H+ [cytosol] + Phosphate [cytosol] + Phosphatidylglycerol (dihexadecanoyl, n-C16:0) [periplasm]. Phosphatidylglycerol transport via ABC system (n-C16:0, periplasm), encoded by WP_066882262.1 or WP_066884027.1.
- ATP [cytosol] + H2O [cytosol] + Phosphatidylglycerol (dihexadec-9-enoyl, n-C16:1) [cytosol] -> ADP [cytosol] + H+ [cytosol] + Phosphate [cytosol] + Phosphatidylglycerol (dihexadec-9-enoyl, n-C16:1) [periplasm]. Phosphatidylglycerol transport via ABC system (n-C16:1, periplasm), encoded by WP_066882262.1 or WP_066884027.1.
- ATP [cytosol] + H2O [cytosol] + Phosphatidylglycerol (dioctadecanoyl, n-C18:0) [cytosol] -> ADP [cytosol] + H+ [cytosol] + Phosphate [cytosol] + Phosphatidylglycerol (dioctadecanoyl, n-C18:0) [periplasm]. Phosphatidylglycerol transport via ABC system (n-C18:0, periplasm), encoded by WP_066882262.1 or WP_066884027.1.
- ATP [cytosol] + H2O [cytosol] + Phosphatidylglycerol (dioctadec-11-enoyl, n-C18:1) [cytosol] -> ADP [cytosol] + H+ [cytosol] + Phosphate [cytosol] + Phosphatidylglycerol (dioctadec-11-enoyl, n-C18:1) [periplasm]. Phosphatidylglycerol transport via ABC system (n-C18:1, periplasm), encoded by WP_066882262.1 or WP_066884027.1.
- ATP [cytosol] + H2O [cytosol] + Phosphatidylglycerophosphate (didodecanoyl, n-C12:0) [cytosol] -> ADP [cytosol] + H+ [cytosol] + Phosphate [cytosol] + Phosphatidylglycerophosphate (didodecanoyl, n-C12:0) [periplasm]. Phosphatidylglycerophosphate transport via ABC system (n-C12:0, periplasm), encoded by WP_066882262.1 or WP_066884027.1.
- ATP [cytosol] + H2O [cytosol] + Phosphatidylglycerophosphate (ditetradecanoyl, n-C14:0) [cytosol] -> ADP [cytosol] + H+ [cytosol] + Phosphate [cytosol] + Phosphatidylglycerophosphate (ditetradecanoyl, n-C14:0) [periplasm]. Phosphatidylglycerophosphate transport via ABC system (n-C14:0, periplasm), encoded by WP_066882262.1 or WP_066884027.1.
- ATP [cytosol] + H2O [cytosol] + Phosphatidylglycerophosphate (ditetradec-7-enoyl, n-C14:1) [cytosol] -> ADP [cytosol] + H+ [cytosol] + Phosphate [cytosol] + Phosphatidylglycerophosphate (ditetradec-7-enoyl, n-C14:1) [periplasm]. Phosphatidylglycerophosphate transport via ABC system (n-C14:1, periplasm), encoded by WP_066882262.1 or WP_066884027.1.
- ATP [cytosol] + H2O [cytosol] + Phosphatidylglycerophosphate (dihexadecanoyl, n-C16:0) [cytosol] -> ADP [cytosol] + H+ [cytosol] + Phosphate [cytosol] + Phosphatidylglycerophosphate (dihexadecanoyl, n-C16:0) [periplasm]. Phosphatidylglycerophosphate transport via ABC system (n-C16:0, periplasm), encoded by WP_066882262.1 or WP_066884027.1.
- ATP [cytosol] + H2O [cytosol] + Phosphatidylglycerophosphate (dihexadec-9-enoyl, n-C16:1) [cytosol] -> ADP [cytosol] + H+ [cytosol] + Phosphate [cytosol] + Phosphatidylglycerophosphate (dihexadec-9-enoyl, n-C16:1) [periplasm]. Phosphatidylglycerophosphate transport via ABC system (n-C16:1, periplasm), encoded by WP_066882262.1 or WP_066884027.1.
- ATP [cytosol] + H2O [cytosol] + Phosphatidylglycerophosphate (dioctadecanoyl, n-C18:0) [cytosol] -> ADP [cytosol] + H+ [cytosol] + Phosphate [cytosol] + Phosphatidylglycerophosphate (dioctadecanoyl, n-C18:0) [periplasm]. Phosphatidylglycerophosphate transport via ABC system (n-C18:0, periplasm), encoded by WP_066882262.1 or WP_066884027.1.
- ATP [cytosol] + H2O [cytosol] + Phosphatidylglycerophosphate (dioctadec-11-enoyl, n-C18:1) [cytosol] -> ADP [cytosol] + H+ [cytosol] + Phosphate [cytosol] + Phosphatidylglycerophosphate (dioctadec-11-enoyl, n-C18:1) [periplasm]. Phosphatidylglycerophosphate transport via ABC system (n-C18:1, periplasm), encoded by WP_066882262.1 or WP_066884027.1.
- H2O [cytosol] + Diphosphate [cytosol] -> 2 Phosphate [cytosol] + H+ [periplasm]. Inorganic diphosphatase (one proton translocation) (periplasm) (EC 3.6.1.1), encoded by WP_066884054.1.
- H+ [periplasm] + Propionate (n-C3:0) [periplasm] -> H+ [cytosol] + Propionate (n-C3:0) [cytosol]. H+/Propionate symporter (periplasm), encoded by WP_066879329.1.
- Sodium [periplasm] + Propionate (n-C3:0) [periplasm] -> Sodium [cytosol] + Propionate (n-C3:0) [cytosol]. Na+/Propionate symporter (periplasm), encoded by WP_066879329.1.
- ATP [cytosol] + H2O [cytosol] + L-Prolinylglycine [periplasm] -> ADP [cytosol] + H+ [cytosol] + Phosphate [cytosol] + L-Prolinylglycine [cytosol]. L-Prolinylglycine (Pro-Gly) transport via ABC system (periplasm), no gene assigned.
- H+ [periplasm] + L-Proline [periplasm] <-> H+ [cytosol] + L-Proline [cytosol]. L-proline reversible transport via proton symport (periplasm), encoded by WP_066880864.1.
- H+ [periplasm] + Pyruvate [periplasm] <-> H+ [cytosol] + Pyruvate [cytosol]. Pyruvate reversible transport via proton symport (periplasm), encoded by WP_066879329.1.
- Sodium [periplasm] + Pyruvate [periplasm] -> Sodium [cytosol] + Pyruvate [cytosol]. Pyruvate transport via sodium symport, encoded by WP_066879329.1.
- ATP [cytosol] + H2O [cytosol] + Sulfite [periplasm] -> ADP [cytosol] + H+ [cytosol] + Phosphate [cytosol] + Sulfite [cytosol]. Sulfite transport via ABC system (periplasm), encoded by WP_066881295.1 and WP_066881299.1 and WP_066881575.1 and WP_083518220.1.
- D-tartrate [periplasm] <-> D-tartrate [cytosol]. D Tartrate facilitated transport periplasm, no gene assigned.
- 3 H+ [periplasm] + D-tartrate [periplasm] -> 3 H+ [cytosol] + D-tartrate [cytosol]. D-tartrate transport via proton symport (3 H) (periplasm), encoded by WP_066882467.1.
- ATP [cytosol] + H2O [cytosol] + Taurine [periplasm] -> ADP [cytosol] + H+ [cytosol] + Phosphate [cytosol] + Taurine [cytosol]. Taurine transport via ABC system (periplasm) (EC 3.6.3.36), encoded by (WP_066882478.1 and WP_066882481.1 and WP_066882484.1) or (WP_066882481.1 and WP_066882484.1 and WP_066885312.1).
- Toluene [periplasm] <-> Toluene [cytosol]. Toluene transport via diffusion, no gene assigned.
- H+ [periplasm] + 4-Hydroxybenzoate [periplasm] <-> 4-Hydroxybenzoate [cytosol] + H+ [cytosol]. UHBZ1t LPAREN pp RPAREN, no gene assigned.
- Urea [periplasm] <-> Urea [cytosol]. Urea transport via facilitate diffusion (periplasm), no gene assigned.
- ATP [cytosol] + H2O [cytosol] + L-Valine [periplasm] -> ADP [cytosol] + H+ [cytosol] + Phosphate [cytosol] + L-Valine [cytosol]. L-valine transport via ABC system (periplasm), encoded by (WP_066882914.1 and WP_066882916.1 and WP_066882917.1 and WP_066882918.1 and WP_066886186.1) or (WP_066886155.1 and WP_066886183.1 and WP_066886186.1 and WP_083518473.1 and WP_088179007.1).
- H+ [periplasm] + Arsenate [periplasm] <-> Arsenate [cytosol] + H+ [cytosol]. Arsenate reversible transport via symport (periplasm), encoded by WP_066883217.1.
- Arsenate [cytosol] + Sodium [periplasm] -> Sodium [cytosol] + Arsenate [periplasm]. Arsenate transporter via sodium antiport (periplasm), encoded by WP_066884479.1.
- Cadmium [cytosol] + H+ [periplasm] + Potassium [periplasm] -> H+ [cytosol] + Potassium [cytosol] + Cadmium [periplasm]. Cadmium (Cd+2) transport out via proton antiport (periplasm), encoded by (WP_066880082.1 and WP_066880084.1 and WP_066880267.1 and WP_066887311.1) or (WP_066881266.1 and WP_066881268.1 and WP_066882897.1 and WP_066887311.1).
- Potassium [cytosol] + Ammonium [periplasm] -> Ammonium [cytosol] + Potassium [periplasm]. Ammonium transport out via K+ antiport (periplasm), encoded by WP_066887571.1.
- Co2+ [cytosol] + H+ [periplasm] + Potassium [periplasm] -> H+ [cytosol] + Potassium [cytosol] + Co2+ [periplasm]. Cobalt transport out via proton antiporter (periplasm), encoded by (WP_066880082.1 and WP_066880084.1 and WP_066880267.1 and WP_066887311.1) or (WP_066881266.1 and WP_066881268.1 and WP_066882897.1 and WP_066887311.1).
- Fe2+ [cytosol] + H+ [periplasm] + Potassium [periplasm] -> H+ [cytosol] + Potassium [cytosol] + Fe2+ [periplasm]. Iron(II) transport out via antiport (periplasm), encoded by (WP_066880082.1 and WP_066880084.1 and WP_066880267.1 and WP_066887311.1) or (WP_066881266.1 and WP_066881268.1 and WP_066882897.1 and WP_066887311.1).
- GTP [cytosol] + H2O [cytosol] + Fe2+ [periplasm] -> Fe2+ [cytosol] + GDP [cytosol] + H+ [cytosol] + Phosphate [cytosol]. Iron (II) transport via ABC system (GTP) (periplasm), encoded by WP_066882986.1.
- Nickel [cytosol] + H+ [periplasm] + Potassium [periplasm] -> H+ [cytosol] + Potassium [cytosol] + Nickel [periplasm]. Nickel transport out via antiport (periplasm), encoded by (WP_066880082.1 and WP_066880084.1 and WP_066880267.1 and WP_066887311.1) or (WP_066881266.1 and WP_066881268.1 and WP_066882897.1 and WP_066887311.1).
- Zinc [cytosol] + H+ [periplasm] + Potassium [periplasm] -> H+ [cytosol] + Potassium [cytosol] + Zinc [periplasm]. Zinc transport out via antiport (periplasm), encoded by (WP_066880082.1 and WP_066880084.1 and WP_066880267.1 and WP_066887311.1) or (WP_066881266.1 and WP_066881268.1 and WP_066882897.1 and WP_066887311.1).
- ATP [cytosol] + H2O [cytosol] + L-Cysteine [periplasm] -> ADP [cytosol] + L-Cysteine [cytosol] + H+ [cytosol] + Phosphate [cytosol]. L-cysteine uptake via ABC system (periplasm) (EC 3.6.3.21), encoded by WP_066881834.1 and WP_066882940.1 and WP_066883066.1.
- L-Cysteine [cytosol] -> L-Cysteine [periplasm]. L-cysteine export via facilitated transport, encoded by WP_066886468.1 or WP_066886651.1 or WP_083518385.1.
- H+ [cytosol] + Indole [cytosol] -> H+ [periplasm] + Indole [periplasm]. Indole transport via proton symport, irreversible (periplasm), encoded by WP_066883947.1 or (WP_066883945.1 and WP_066883947.1) or (WP_066883945.1 and WP_066883947.1 and WP_066884582.1).
- H+ [periplasm] + Indole [periplasm] <-> H+ [cytosol] + Indole [cytosol]. Indole transport via proton symport, reversible (periplasm), no gene assigned.
- ATP [cytosol] + H2O [cytosol] + L-Lysine [periplasm] -> ADP [cytosol] + H+ [cytosol] + L-Lysine [cytosol] + Phosphate [cytosol]. L-lysine transport via ABC system (periplasm) (EC 3.6.3.21), encoded by WP_066882939.1 and WP_066883066.1.
- L-Lysine [cytosol] + H+ [periplasm] -> H+ [cytosol] + L-Lysine [periplasm]. L-lysine transport out via proton antiport (cytoplasm to periplasm), encoded by WP_066887243.1.
- ATP [cytosol] + H2O [cytosol] + Spermidine [periplasm] -> ADP [cytosol] + H+ [cytosol] + Phosphate [cytosol] + Spermidine [cytosol]. Spermidine transport via ABC system (periplasm) (EC 3.6.3.31), no gene assigned.
- Spermidine [cytosol] + H+ [periplasm] -> H+ [cytosol] + Spermidine [periplasm]. Spermidine transport out via proton antiport (periplasm), encoded by WP_066885470.1.
- ATP [cytosol] + H2O [cytosol] + L-Threonine [periplasm] -> ADP [cytosol] + H+ [cytosol] + Phosphate [cytosol] + L-Threonine [cytosol]. L-threonine transport via ABC system (periplasm), encoded by WP_066882914.1 and WP_066882916.1 and WP_066882917.1 and WP_066882918.1 and WP_066886186.1.
- L-Threonine [cytosol] + H+ [periplasm] -> H+ [cytosol] + L-Threonine [periplasm]. L-threonine efflux transport via proton antiport (periplasm), encoded by WP_066880729.1.

Genes: WP_066887015.1, WP_066879329.1, WP_066880864.1, WP_066882547.1, WP_066886366.1, WP_066880611.1, WP_066885105.1, WP_066881756.1, WP_066882939.1, WP_066883066.1, WP_066884479.1, WP_066883217.1, WP_066880009.1, WP_066882875.1, WP_066882876.1, WP_066882877.1, WP_083518328.1, WP_066882467.1, WP_066882866.1, WP_066882478.1, WP_066882481.1, WP_066882484.1, WP_066885684.1, WP_066880082.1, WP_066880084.1, WP_066880267.1, WP_066887311.1, WP_066881266.1, WP_066881268.1, WP_066882897.1, WP_066881295.1, WP_066881299.1, WP_066881575.1, WP_083518220.1, WP_066881834.1, WP_066882940.1, WP_066886468.1, WP_066886651.1, WP_083518385.1, WP_066880781.1, WP_066882331.1, WP_066882986.1, WP_066880541.1, WP_066879772.1, WP_066879766.1, WP_066880214.1, WP_066882914.1, WP_066882916.1, WP_066882917.1, WP_066882918.1, WP_066886186.1, WP_066886155.1, WP_066886183.1, WP_083518473.1, WP_088179007.1, WP_066883947.1, WP_066883945.1, WP_066884582.1, WP_066882262.1, WP_066884027.1, WP_066885834.1, WP_066887243.1, WP_066885312.1, WP_066887571.1, WP_066882598.1, WP_066883031.1, WP_066884054.1, WP_066885470.1, WP_066880729.1